Pathway: Porphyrin metabolism - Brettanomyces bruxellensis
KEGG pathway bbrx00860
Organism: Brettanomyces bruxellensis (Eukaryotes > Fungi > Ascomycetes > Pichiomycetes)
Derived from the reference map by orthology, which does not show that the pathway is active here.
Class: Metabolism > Metabolism of cofactors and vitamins

[Heme biosynthesis, animals and fungi, glycine => heme (module M00868, complete in this genome)]
(1) Glycine => 5-Aminolevulinate. Succinyl-CoA + Glycine <=> 5-Aminolevulinate + CoA + CO2 (R00830, EC 2.3.1.37). Catalysed by 5-aminolevulinate synthase: HEM1 (BRETT_002313).
(2) 5-Aminolevulinate => Porphobilinogen. 2 5-Aminolevulinate <=> Porphobilinogen + 2 H2O (R00036, EC 4.2.1.24). Catalysed by porphobilinogen synthase: HEM2 (BRETT_001737).
(3) Porphobilinogen => Hydroxymethylbilane. 4 Porphobilinogen + H2O <=> Hydroxymethylbilane + 4 Ammonia (R00084, EC 2.5.1.61). Catalysed by hydroxymethylbilane synthase: BRETT_000719.
(4) Hydroxymethylbilane => Uroporphyrinogen III. Hydroxymethylbilane <=> Uroporphyrinogen III + H2O (R03165, EC 4.2.1.75). Catalysed by uroporphyrinogen-III synthase: BRETT_000224.
(5) Uroporphyrinogen III => Coproporphyrinogen III. Uroporphyrinogen III <=> Coproporphyrinogen III + 4 CO2 (R03197, EC 4.1.1.37). Catalysed by uroporphyrinogen decarboxylase: HEM12 (BRETT_001450).
(6) Coproporphyrinogen III => Protoporphyrinogen IX. Coproporphyrinogen III + Oxygen <=> Protoporphyrinogen IX + 2 CO2 + 2 H2O (R03220, EC 1.3.3.3). Catalysed by coproporphyrinogen III oxidase: HEM13 (BRETT_001229).
(7) Protoporphyrinogen IX => Protoporphyrin. Protoporphyrinogen IX + 3 Oxygen <=> Protoporphyrin + 3 Hydrogen peroxide (R03222, EC 1.3.3.4). Catalysed by protoporphyrinogen/coproporphyrinogen III oxidase: BRETT_004450.
(8) Protoporphyrin => Heme. Protoporphyrin + Fe2+ <=> Heme + 2 H+ (R00310, EC 4.98.1.1). Catalysed by protoporphyrin/coproporphyrin ferrochelatase: BRETT_003429.

[Siroheme biosynthesis, glutamyl-tRNA => siroheme (module M00846, partly present)]
(1) L-Glutamyl-tRNA(Glu) => (S)-4-Amino-5-oxopentanoate. Reaction R04109. No gene is listed for this step.
(2) (S)-4-Amino-5-oxopentanoate => 5-Aminolevulinate. Reaction R02272. No gene is listed for this step.
(3) 5-Aminolevulinate => Porphobilinogen. Reaction R00036 (HEM2), as in step 2 of module M00868.
(4) Porphobilinogen => Hydroxymethylbilane. Reaction R00084 (BRETT_000719), as in step 3 of module M00868.
(5) Hydroxymethylbilane => Uroporphyrinogen III. Reaction R03165 (BRETT_000224), as in step 4 of module M00868.
(6) Uroporphyrinogen III => Precorrin 2. 2 S-Adenosyl-L-methionine + Uroporphyrinogen III <=> 2 S-Adenosyl-L-homocysteine + Precorrin 2 (R03194, EC 2.1.1.107). Catalysed by uroporphyrin-III C-methyltransferase: BRETT_001927.
(7) Precorrin 2 => Sirohydrochlorin. Precorrin 2 + NAD+ <=> Sirohydrochlorin + NADH + H+ (R03947, EC 1.3.1.76). Catalysed by precorrin-2 dehydrogenase / sirohydrochlorin ferrochelatase: BRETT_005332.
(8) Sirohydrochlorin => Siroheme. Siroheme + 2 H+ <=> Fe2+ + Sirohydrochlorin (R02864, EC 4.99.1.4). Catalysed by precorrin-2 dehydrogenase / sirohydrochlorin ferrochelatase: BRETT_005332.

[Heme biosynthesis, bacteria, glutamyl-tRNA => coproporphyrin III => heme (module M00926, partly present)]
(1) L-Glutamyl-tRNA(Glu) => (S)-4-Amino-5-oxopentanoate. Reaction R04109. No gene is listed for this step.
(2) (S)-4-Amino-5-oxopentanoate => 5-Aminolevulinate. Reaction R02272. No gene is listed for this step.
(3) 5-Aminolevulinate => Porphobilinogen. Reaction R00036 (HEM2), as in step 2 of module M00868.
(4) Porphobilinogen => Hydroxymethylbilane. Reaction R00084 (BRETT_000719), as in step 3 of module M00868.
(5) Hydroxymethylbilane => Uroporphyrinogen III. Reaction R03165 (BRETT_000224), as in step 4 of module M00868.
(6) Uroporphyrinogen III => Coproporphyrinogen III. Reaction R03197 (HEM12), as in step 5 of module M00868.
(7) Coproporphyrinogen III => Coproporphyrin III. Coproporphyrinogen III + 3 Oxygen <=> Coproporphyrin III + 3 Hydrogen peroxide (R04178, EC 1.3.3.15). Catalysed by protoporphyrinogen/coproporphyrinogen III oxidase: BRETT_004450.
(8) Coproporphyrin III => Fe-coproporphyrin III. Fe-coproporphyrin III + 2 H+ <=> Coproporphyrin III + Fe2+ (R11329, EC 4.99.1.9). Catalysed by protoporphyrin/coproporphyrin ferrochelatase: BRETT_003429.
(9) Fe-coproporphyrin III => Heme. Reaction R11522. No gene is listed for this step.

[Further reactions]
* L-Glutamate => L-Glutamyl-tRNA(Glu). tRNA(Glu) + L-Glutamate + ATP <=> L-Glutamyl-tRNA(Glu) + Diphosphate + AMP (R05578, EC 6.1.1.17). Catalysed by glutamyl-tRNA synthetase: BRETT_001622, BRETT_003383.
* Uroporphyrinogen I => Coproporphyrinogen I. Uroporphyrinogen I <=> Coproporphyrinogen I + 4 CO2 (R04972, EC 4.1.1.37). Catalysed by uroporphyrinogen decarboxylase: HEM12.
* Fe2+ => Fe3+. Oxygen + 4 Fe2+ + 4 H+ <=> 4 Fe3+ + 2 H2O (R00078, EC 1.16.3.1). Catalysed by frataxin: BRETT_002948.
* Heme => Cytochrome c. Cytochrome c <=> Apocytochrome c + Heme (R02480, EC 4.4.1.17). Catalysed by cytochrome c heme-lyase: CYC3 (BRETT_003583), BRETT_004945.
* Heme => Heme O. Heme + H2O + trans,trans-Farnesyl diphosphate <=> Heme O + Diphosphate (R07411, EC 2.5.1.141). Catalysed by heme o synthase: BRETT_003256.
* Heme O => Heme A. Heme O + H2O + 2 Acceptor <=> Heme A + 2 Reduced acceptor (R07412, EC 1.17.99.9). Catalysed by heme a synthase: BRETT_004976.

[Modules complete in this genome]
* Heme biosynthesis, animals and fungi, glycine => heme (M00868)
